Pathway: Quorum sensing - Bacillus paralicheniformis
KEGG pathway blh02024
Organism: Bacillus paralicheniformis (Prokaryotes > Bacteria > Bacilli > Bacillus)
Derived from the reference map by orthology, which does not show that the pathway is active here.
Class: Cellular Processes > Cellular community - prokaryotes

Interactions and regulation (reference wiring, genes placed by orthology)
luxS is linked to R-THMF (relation type not given).
comX is linked to comP via ComX pheromone.
comP activates comA/BaLi_c40500 [comA] by phosphorylation.
comA/BaLi_c40500 [comA] induces expression of lchAA, lchAB and lchAC.

Genes
luxS (BaLi_c32810): S-ribosylhomocysteine lyase LuxS [K07173; EC 4.4.1.21]
ymaH (BaLi_c19980): Hfq-like RNA chaperone [K03666]
trpE (BaLi_c24920): anthranilate synthase component TrpE [K01657; EC 4.1.3.27]
BaLi_c02060: phenazine biosynthesis protein [K06998; EC 5.3.3.17]
BaLi_c04100: putative spermidine/putrescine ABC transporter solute-binding protein [K02055]
BaLi_c04130: putative spermidine/putrescine ABC transporter permease [K02053]
BaLi_c04120: putative spermidine/putrescine ABC transporter permease [K02054]
BaLi_c04110: putative spermidine/putrescine ABC transporter ATP-binding protein [K02052]
pel (BaLi_c15450): pectate lyase Pel [K01728; EC 4.2.2.2]
pelA (BaLi_c41260): pectate lyase PelA [K01728; EC 4.2.2.2]
lcfB (BaLi_c12250): long-chain fatty-acid-CoA ligase LcfB [K01897; EC 6.2.1.3]
lcfA (BaLi_c30850): long-chain-fatty-acid--CoA ligase LcfA [K01897; EC 6.2.1.3]
gmuG (BaLi_c08230): exported mannan endo-1,4-beta-mannosidase GmuG [K01218; EC 3.2.1.78]
ribD (BaLi_c25590): bifunctional riboflavin biosynthesis protein RibD [K11752; EC 3.5.4.26, 1.1.1.193]
BaLi_c20140: putative membrane protein [K09936]
BaLi_c20150: hypothetical protein [K09936]
BaLi_c01890: hypothetical protein [K07813]
oppA (BaLi_c13650): oligopeptide ABC transporter oligopeptide-binding protein OppA [K15580]
oppB (BaLi_c13660): oligopeptide ABC transporter permease OppB [K15581]
oppC (BaLi_c13670): oligopeptide ABC transporter permease OppC [K15582]
oppD (BaLi_c13680): oligopeptide ABC transporter ATP-binding protein OppD [K15583]
oppF (BaLi_c13690): oligopeptide ABC transporter ATP-binding protein OppF [K10823]
BaLi_c09980: dipeptide/oligopeptide ABC transporter substrate-binding protein [K02035]
appA1 (BaLi_c13580): oligopeptide ABC transporter substrate-binding protein AppA [K02035]
appAA (BaLi_c26050): putative oligopeptide ABC transporter solute-binding protein AppAA [K02035]
BaLi_c09990: dipeptide/oligopeptide ABC transporter permease [K02033]
appB1 (BaLi_c13590): oligopeptide ABC transporter permease AppB [K02033]
appBA (BaLi_c26060): putative oligopeptide ABC transporter permease AppBA [K02033]
BaLi_c10000: dipeptide/oligopeptide ABC transporter permease [K02034]
appC1 (BaLi_c13600): oligopeptide ABC transporter permease AppC [K02034]
appCA (BaLi_c26070): putative oligopeptide ABC transporter permease APppCA [K02034]
BaLi_c09960: dipeptide/oligopeptide ABC transporter ATP-bindingprotein [K02031]
appD1 (BaLi_c13560): oligopeptide ABC transporter ATP-binding protein AppD [K02031]
appDA (BaLi_c26080): putative oligopeptide ABC transporter ATP-binding protein AppDA [K02031]
BaLi_c09970: dipeptide/oligopeptide ABC transporter ATP-bindingprotein [K02032]
appF1 (BaLi_c13570): oligopeptide ABC transporter ATP-binding protein AppF [K02032]
ykfD (BaLi_c15410): putative oligopeptide ABC transporter ATP binding protein YkfD [K02032]
appFA (BaLi_c26090): putative oligopeptide ABC transporter ATP-binding protein AppFA [K02032]
yqjG (BaLi_c26550): membrane protein translocase YqjG [K03217]
spoIIIJ (BaLi_c43590): membrane protein translocase SpoIIIJ [K03217]
mpr (BaLi_c03590): extracellular metalloprotease Mpr [K01318; EC 3.4.21.19]
comX (BaLi_c34270): competence pheromone precursor ComX [K02253]
comQ (BaLi_c34280): quorum-sensing regulator ComQ [K02251]
comP (BaLi_c34260): two-component sensor histidine kinase ComP [K07680; EC 2.7.13.3]
comA (BaLi_c34250): two-component response regulator ComA [K07691]
BaLi_c40500: putatiave response/transcriptional regulator [K07691]
comK (BaLi_c12410): competence transcription factor ComK [K02250]
lchAA (BaLi_c04140): lichenysin synthase [K15654]
lchAB (BaLi_c04150): lichenysin synthase [K15655]
lchAC (BaLi_c04170): lichenysin synthetase [K15656]
